One subsystem of EMBL GEMs Fictibacillus enclensis NIO 1003, a genome-scale metabolic model of Fictibacillus enclensis NIO 1003: 6 reactions and 5 genes.
The model file names no subsystems; reactions are grouped by the subsystem or pathway that their identifiers have in BiGG, VMH, KEGG or MetaCyc, so a group may be only a fragment of its pathway.

1. L-alanine dehydrogenase, EC 1.4.1.1
   L-Alanine + H2O + Nicotinamide adenine dinucleotide => H+ + Nicotinamide adenine dinucleotide - reduced + Ammonium + Pyruvate  (cytosol)
   Genes: WP_061972495.1 or WP_061973306.1

2. Glutamate synthase (Ferredoxin)
   2-Oxoglutarate + L-Glutamine + 2 H+ + Ferredoxin (reduced form 4:2) => 2 L-Glutamate + Ferredoxin (oxidized form 4:2)  (cytosol)
   Genes: WP_061974258.1

3. Ornithine transacetylase, EC 2.3.1.35
   N2-Acetyl-L-ornithine + L-Glutamate <=> N-Acetyl-L-glutamate + Ornithine  (cytosol)
   Genes: WP_061973664.1

4. Phenylacetate-CoA ligase (hydroxyphenylacetate), EC 6.2.1.-
   ATP + Coenzyme A + 4-Hydroxyphenylacetate => AMP + Diphosphate + 4 Hydroxyphenylacetyl CoA C29H42N7O18P3S  (cytosol)
   Genes: WP_061971383.1

5. Phenylacetate-CoA ligase (indoleacetate)
   ATP + Coenzyme A + Indole 3 acetate => AMP + Diphosphate + S-2-(indol-3-yl)acetyl-CoA  (cytosol)
   Genes: WP_061971383.1

6. Pyridoxal-5-phosphate synthase
   Glyceraldehyde 3-phosphate + L-Glutamine + Alpha-D-Ribose 5-phosphate => L-Glutamate + H+ + 3 H2O + Phosphate + Pyridoxal 5'-phosphate  (cytosol)

Subsystem: Amino Acid Metabolism